Pathway: Oxidative phosphorylation - Romboutsia hominis
KEGG pathway rhom00190
Organism: Romboutsia hominis (Prokaryotes > Bacteria > Clostridia > Romboutsia)
Genes are placed on KEGG's reference pathway by orthology. The organism may not use every step.
Only part of this genome's gene assignments is listed here.
Class: Metabolism > Energy metabolism

Reactions:
* Ubiquinone + NADH + H+ => Ubiquinol + NAD+. Ubiquinone + NADH + H+ + 4 H+ <=> Ubiquinol + NAD+ + 4 H+ (R11945, EC 7.1.1.2). Catalysed by NADH-quinone oxidoreductase subunit E: FRIFI_0092; NADH-quinone oxidoreductase subunit F: FRIFI_0091; NADH-quinone oxidoreductase subunit G: FRIFI_0090.

Other genes on the map:
* FRIFI_0057: F-type H+-transporting ATPase subunit a [K02108]
* FRIFI_0059: F-type H+-transporting ATPase subunit b [K02109]
* FRIFI_0058: F-type H+-transporting ATPase subunit c [K02110]
* FRIFI_0061: F-type H+/Na+-transporting ATPase subunit alpha [K02111; EC 7.1.2.2, 7.2.2.1]
* FRIFI_0063: F-type H+/Na+-transporting ATPase subunit beta [K02112; EC 7.1.2.2, 7.2.2.1]
* FRIFI_0060: F-type H+-transporting ATPase subunit delta [K02113]
* FRIFI_0064: F-type H+-transporting ATPase subunit epsilon [K02114]
* FRIFI_0062: F-type H+-transporting ATPase subunit gamma [K02115]
* FRIFI_2557: manganese-dependent inorganic pyrophosphatase [K15986; EC 3.6.1.1]

Modules complete in this genome:
* F-type ATPase, prokaryotes and chloroplasts (M00157)
